Organism: Quercus lobata
Source: MapMan bin assignment (PLAZA 5.0)

Threonine reactive imine intermediate deaminase (2):
- LOC115958505 (reactive Intermediate Deaminase A, chloroplastic-like)
- QL08p010146

Methionine gamma-lyase (1):
- MGL (methionine gamma-lyase)

Acetolactate synthase complex (4):
- QL01p052138
- LOC115963991 (acetolactate synthase small subunit 2, chloroplastic)
- LOC115964095 (acetolactate synthase 2, chloroplastic-like)
- CSR1 (chlorsulfuron/imidazolinone resistant 1)

Reductoisomerase (2):
- LOC115955584 (ketol-acid reductoisomerase)
- LOC115967947 (ketol-acid reductoisomerase, chloroplastic-like)

Dehydratase (3):
- LOC115953397 (dihydroxy-acid dehydratase, chloroplastic-like)
- QL06p023475
- QL07p030448

Aminotransferase (7):
- QL02p002019
- LOC115969638 (branched-chain amino acid aminotransferase 2, chloroplastic-like)
- LOC115968947 (branched-chain-amino-acid aminotransferase 6-like)
- QL11p027873
- QL02p001975
- BCAT3 (branched-chain aminotransferase 3)
- LOC115973061 (branched-chain amino acid aminotransferase 1, mitochondrial-like)

MapMan bin: Amino acid metabolism > biosynthesis > aspartate family > aspartate-derived amino acids > isoleucine
Identifier: 4.1.2.2.8
Parent bin: Amino acid metabolism > biosynthesis > aspartate family > aspartate-derived amino acids
Child terms with annotated genes: Amino acid metabolism > biosynthesis > aspartate family > aspartate-derived amino acids > isoleucine > threonine reactive imine intermediate deaminase (RidA) (2); Amino acid metabolism > biosynthesis > aspartate family > aspartate-derived amino acids > isoleucine > methionine gamma-lyase (1); Amino acid metabolism > biosynthesis > aspartate family > aspartate-derived amino acids > isoleucine > acetolactate synthase complex (4); Amino acid metabolism > biosynthesis > aspartate family > aspartate-derived amino acids > isoleucine > ketol-acid reductoisomerase (2); Amino acid metabolism > biosynthesis > aspartate family > aspartate-derived amino acids > isoleucine > dihydroxy-acid dehydratase (3); Amino acid metabolism > biosynthesis > aspartate family > aspartate-derived amino acids > isoleucine > valine/leucine/isoleucine aminotransferase (7)
